Type III secretion system in Candidatus Nitrosymbiomonas proteolyticus

Genome GCA_017347465.1 (Other_Bacteria); 4 of 37 orthologous groups present.

- MltE, Lytic murein transglycosylase or regulatory protein (may contain LysM/invasin domain), includes type III secretion system proteins IagB/IpgF/YsaH (COG0741): NPRO_10520 (BBO23457.1, 329 aa), NPRO_18160 (BBO24221.1, 198 aa)
- SctL, Flagellar biosynthesis/Type III secretion system stator protein FliH/YscL/OrgB/HrpE, SctL family (COG1317): NPRO_18190 (BBO24224.1, 219 aa)
- SctN, Flagellar biosynthesis/Type III secretion system ATPase FliI/YscN/InvC/EscN, SctN family (COG1157): NPRO_18180 (BBO24223.1, 438 aa)
- SctQ, Flagellar biosynthesis/Type III secretion system protein FliN/YscQ/SpaO/HrcQ, SctQ family (COG1886): NPRO_17890 (BBO24194.1, 301 aa)
Not found in this genome: FlgN (COG3418), LcrH (COG6021), LcrQ (COG6030), SctA (COG6009), SctB (COG6010), SctD (COG6011), SctE (COG5613), SctF (COG6012), SctG (COG3126), SctI (COG6013), SctJ (COG4669), SctK (COG6014), SctO (COG6015), SctP (COG6016), SctR (COG4790), SctS (COG4794), SctT (COG4791), SctU (COG4792), SctV (COG4789), SctW (COG6017), SycN (COG6023), TyeA (COG6024), YlqH (COG2257), YopE (COG6025), YopH (COG5599), YopM (COG4886), YopP (COG6026), YopR (COG6028), YopT (COG6029), YscB (COG6020), YscE (COG6019), YscG (COG6018), YscX (COG6022)
